LPS lipid A biosynthesis in Candidatus Nanopelagicus limnae

Class: Bacterial outer membrane biogenesis. Proteins placed by automatic annotation (unreviewed entries).

Member: glucosamine-1-phosphate N-acetyltransferase (EC 2.3.1.157); UDP-N-acetylglucosamine diphosphorylase (EC 2.7.7.23). Genes: glmU (B1s21122_05535, A0A249JZ22)
  alpha-D-glucosamine 1-phosphate + acetyl-CoA = N-acetyl-alpha-D-glucosamine 1-phosphate + CoA + H(+) [RHEA:13725]
  N-acetyl-alpha-D-glucosamine 1-phosphate + UTP + H(+) = UDP-N-acetyl-alpha-D-glucosamine + diphosphate [RHEA:13509]
